Glycerophospholipid metabolism in Coprococcus eutactus ERR1204040 (part 1 of 2)
Subsystem of AGORA2 Coprococcus eutactus ERR1204040, a genome-scale metabolic model of Coprococcus eutactus ERR1204040, version 2.01. It holds 166 reactions and 18 genes.

1. 1,3-propanediol dehydrogenase, reversible, EC 1.1.1.202
   3-Hydroxypropanal + proton + Nicotinamide adenine dinucleotide - reduced <=> Propane-1,3-diol + Nicotinamide adenine dinucleotide  (cytosol)
   Genes: ERR1204040.contigs.RAST.CDS.529

2. 14-methyl-hexa-decanoyl-ACP[acyl-carrier-protein] transferase, EC 2.3.1.180
   14-methyl-hexa-decanoyl-ACP + Coenzyme A <=> acyl carrier protein + fa12coa,Anteiso-C17:0 CoA Anteisoheptadecanoyl-CoA  (cytosol)
   Genes: ERR1204040.contigs.RAST.CDS.872

3. 2-methylbutanoyl-CoA[acyl-carrier-protein] transferase, EC 2.3.1.180
   2-methylbutanoyl-CoA(4-) + acyl carrier protein <=> 2-methylbutanoyl-ACP,2-methylbutyryl-ACP + Coenzyme A  (cytosol)
   Genes: ERR1204040.contigs.RAST.CDS.872

4. 12-methyl-tetra-decanoyl-ACP[acyl-carrier-protein] transferase, EC 2.3.1.180
   12-methyl-tetra-decanoyl-ACP + Coenzyme A <=> acyl carrier protein + fa4coa,Anteiso-C15:0 CoA Anteisopentadecanoyl-CoA  (cytosol)
   Genes: ERR1204040.contigs.RAST.CDS.872

5. 2-methylpropionyl-CoA[acyl-carrier-protein] transferase, EC 2.3.1.180
   acyl carrier protein + isobutyryl-CoA(4-) <=> 2-methylpropionyl-ACP,isobutyryl-ACP + Coenzyme A  (cytosol)
   Genes: ERR1204040.contigs.RAST.CDS.872

6. 14-methyl-pentadecanoyl-ACP[acyl-carrier-protein] transferase, EC 2.3.1.180
   14-methyl-pentadecanoyl-ACP + Coenzyme A <=> acyl carrier protein + fa6coa,Iso-C16:0 CoA Isohexadecanoyl-CoA  (cytosol)
   Genes: ERR1204040.contigs.RAST.CDS.872

7. 15-methyl-hexa-decanoyl-ACP[acyl-carrier-protein] transferase, EC 2.3.1.180
   15-methyl-hexa-decanoyl-ACP + Coenzyme A <=> acyl carrier protein + fa11coa, Iso-C17:0 CoA Isoheptadecanoyl-CoA  (cytosol)
   Genes: ERR1204040.contigs.RAST.CDS.872

8. 13-methyl-tetra-decanoyl-ACP[acyl-carrier-protein] transferase, EC 2.3.1.180
   13-methyl-tetra-decanoyl-ACP + Coenzyme A <=> acyl carrier protein + fa3coa,Iso-C15:0 CoA Isopentadecanoyl-CoA  (cytosol)
   Genes: ERR1204040.contigs.RAST.CDS.872

9. 12-methyl-tridecanoyl-ACP[acyl-carrier-protein] transferase, EC 2.3.1.180
   12-methyl-tridecanoyl-ACP + Coenzyme A <=> acyl carrier protein + fa1coa,Iso-C14:0 CoA Isotetradecanoyl-CoA  (cytosol)
   Genes: ERR1204040.contigs.RAST.CDS.872

10. 3-methylbutanoyl-CoA[acyl-carrier-protein] transferase, EC 2.3.1.180
   acyl carrier protein + Isovaleryl-CoA <=> 3-methylbutanoyl-ACP,isovaleryl-ACP + Coenzyme A  (cytosol)
   Genes: ERR1204040.contigs.RAST.CDS.872

11. hexadecanoyl-ACP[acyl-carrier-protein] transferase, EC 2.3.1.180
   Coenzyme A + Palmitoyl-ACP (n-C16:0ACP) <=> acyl carrier protein + Palmitoyl-CoA (n-C16:0CoA)  (cytosol)
   Genes: ERR1204040.contigs.RAST.CDS.872

12. stearyl-ACP[acyl-carrier-protein] transferase, EC 2.3.1.180
   Coenzyme A + Octadecanoyl-ACP (n-C18:0ACP) <=> acyl carrier protein + Stearoyl-CoA (n-C18:0CoA)  (cytosol)
   Genes: ERR1204040.contigs.RAST.CDS.872

13. tetradecanoyl-ACP[acyl-carrier-protein] transferase, EC 2.3.1.180
   Coenzyme A + Myristoyl-ACP (n-C14:0ACP) <=> acyl carrier protein + Tetradecanoyl-CoA (n-C14:0CoA)  (cytosol)
   Genes: ERR1204040.contigs.RAST.CDS.872

14. myristoyl-1-acylglycerol-3-phosphate O-acyltransferase, EC 2.3.1.51
   1-tetradecanoyl-sn-glycerol 3-phosphate + Tetradecanoyl-CoA (n-C14:0CoA) => Coenzyme A + 1,2-ditetradecanoyl-sn-glycerol 3-phosphate  (cytosol)
   Genes: ERR1204040.contigs.RAST.CDS.589 or ERR1204040.contigs.RAST.CDS.1840 or ERR1204040.contigs.RAST.CDS.900

15. CDP-diacylglycerol synthetase (n-C14:0), EC 2.7.7.41
   CTP + proton + 1,2-ditetradecanoyl-sn-glycerol 3-phosphate => CDP-1,2-ditetradecanoylglycerol + Diphosphate  (cytosol)
   Genes: ERR1204040.contigs.RAST.CDS.650

16. Phosphatidylglycerol synthase (n-C14:0), EC 2.7.8.5
   CDP-1,2-ditetradecanoylglycerol + Glycerol 3-phosphate => CMP + proton + Phosphatidylglycerophosphate (ditetradecanoyl, n-C14:0)  (cytosol)
   Genes: ERR1204040.contigs.RAST.CDS.2411

17. phosphatidylglycerol phosphate phosphatase (n-C14:0), EC 3.1.3.27
   Water + Phosphatidylglycerophosphate (ditetradecanoyl, n-C14:0) => Phosphatidylglycerol (ditetradecanoyl, n-C14:0) + hydrogenphosphate  (cytosol)
   Genes: ERR1204040.contigs.RAST.CDS.2856

18. myristoyl-cardiolipin synthase, EC 2.7.8.-
   2 Phosphatidylglycerol (ditetradecanoyl, n-C14:0) <=> cardiolipin (tetratetradecanoyl, n-C14:0) + Glycerol  (cytosol)
   Genes: ERR1204040.contigs.RAST.CDS.1686

19. palmitoyl-cardiolipin synthase, EC 2.7.8.-
   2 Phosphatidylglycerol (dihexadecanoyl, n-C16:0) <=> cardiolipin (tetrahexadecanoyl, n-C16:0) + Glycerol  (cytosol)
   Genes: ERR1204040.contigs.RAST.CDS.1686

20. stearoyl-cardiolipin synthase, EC 2.7.8.-
   2 Phosphatidylglycerol (dioctadecanoyl, n-C18:0) <=> cardiolipin (tetraoctadecanoyl, n-C18:0) + Glycerol  (cytosol)
   Genes: ERR1204040.contigs.RAST.CDS.1686

21. anteisopentadecanoyl-cardiolipin synthase, EC 2.7.8.-
   2 Phosphatidylglycerol (12-methyl-tetradecanoyl, anteiso-C15) <=> cardiolipin (12-methyl-tetradecanoyl, anteiso-C15) + Glycerol  (cytosol)
   Genes: ERR1204040.contigs.RAST.CDS.1686

22. anteisoheptadecanoyl-cardiolipin synthase, EC 2.7.8.-
   2 Phosphatidylglycerol (14-methyl-hexadecanoyl, anteiso-C17) <=> cardiolipin (14-methyl-hexadecanoyl, anteiso-C17) + Glycerol  (cytosol)
   Genes: ERR1204040.contigs.RAST.CDS.1686

23. isotetradecanoyl-cardiolipin synthase, EC 2.7.8.-
   2 Phosphatidylglycerol (12-methyltridecanoyl, iso-C14) <=> cardiolipin (12-methyl-tridecanoyl, iso-C14) + Glycerol  (cytosol)
   Genes: ERR1204040.contigs.RAST.CDS.1686

24. isopentadecanoyl-cardiolipin synthase, EC 2.7.8.-
   2 Phosphatidylglycerol (13-methyltetradecanoyl, iso-C15) <=> cardiolipin (13-methyl-tetradecanoyl, iso-C15) + Glycerol  (cytosol)
   Genes: ERR1204040.contigs.RAST.CDS.1686

25. isohexadecanoyl-cardiolipin synthase, EC 2.7.8.-
   2 Phosphatidylglycerol (14-methylpentadecanoyl, iso-C16) <=> cardiolipin (14-methyl-pentadecanoyl, iso-C16) + Glycerol  (cytosol)
   Genes: ERR1204040.contigs.RAST.CDS.1686

26. isoheptadecanoyl-cardiolipin synthase, EC 2.7.8.-
   2 Phosphatidylglycerol (15-methyl-hexadecanoyl, iso-C17) <=> cardiolipin (15-methyl-hexadecanoyl, iso-C17) + Glycerol  (cytosol)
   Genes: ERR1204040.contigs.RAST.CDS.1686

27. Glycerol dehydrogenase, EC 1.1.1.6
   Glycerol + Nicotinamide adenine dinucleotide => glycerone + proton + Nicotinamide adenine dinucleotide - reduced  (cytosol)
   Genes: ERR1204040.contigs.RAST.CDS.1954

28. Glycerol Kinase, EC 2.7.1.30
   ATP + Glycerol => ADP + Glycerol 3-phosphate + proton  (cytosol)
   Genes: ERR1204040.contigs.RAST.CDS.594

29. glycerol-3-phosphate acyltransferase (C12:0), EC 2.3.1.15
   Dodecanoyl-ACP (n-C12:0ACP) + Glycerol 3-phosphate => 1-acyl-sn-glycerol 3-phosphate(2-) + acyl carrier protein  (cytosol)
   Genes: ERR1204040.contigs.RAST.CDS.2515 and ERR1204040.contigs.RAST.CDS.2556

30. 1-tetradecanoyl-sn-glycerol 3-phosphate O-acyltransferase (n-C12:0), EC 2.3.1.51
   1-acyl-sn-glycerol 3-phosphate(2-) + Dodecanoyl-ACP (n-C12:0ACP) => acyl carrier protein + 1,2-didodecanoyl-sn-glycerol 3-phosphate  (cytosol)
   Genes: ERR1204040.contigs.RAST.CDS.900 or ERR1204040.contigs.RAST.CDS.1840 or ERR1204040.contigs.RAST.CDS.589

31. CDP-diacylglycerol synthetase (n-C12:0), EC 2.7.7.41
   CTP + proton + 1,2-didodecanoyl-sn-glycerol 3-phosphate => CDP-1,2-didodecanoylglycerol + Diphosphate  (cytosol)
   Genes: ERR1204040.contigs.RAST.CDS.650

32. Phosphatidylglycerol synthase (n-C12:0), EC 2.7.8.5
   CDP-1,2-didodecanoylglycerol + Glycerol 3-phosphate => CMP + proton + Phosphatidylglycerophosphate (didodecanoyl, n-C12:0)  (cytosol)
   Genes: ERR1204040.contigs.RAST.CDS.2411

33. phosphatidylglycerol phosphate phosphatase (n-C14:0), EC 3.1.3.27
   Water + Phosphatidylglycerophosphate (didodecanoyl, n-C12:0) => Phosphatidylglycerol (didodecanoyl, n-C12:0) + hydrogenphosphate  (cytosol)
   Genes: ERR1204040.contigs.RAST.CDS.2856

34. Phosphatidylserine syntase (n-C12:0), EC 2.7.8.8
   CDP-1,2-didodecanoylglycerol + L-serine => CMP + proton + phosphatidylserine (didodecanoyl, n-C12:0)  (cytosol)
   Genes: ERR1204040.contigs.RAST.CDS.2433

35. Phosphatidylserine decarboxylase (n-C12:0), EC 4.1.1.65
   proton + phosphatidylserine (didodecanoyl, n-C12:0) => Carbon dioxide + phosphatidylethanolamine (didodecanoyl, n-C12:0)  (cytosol)
   Genes: ERR1204040.contigs.RAST.CDS.2434

36. Lysophospholipase L1 (2-acylglycerophosphotidate, n-C12:0), EC 3.1.1.5
   1-acyl-sn-glycerol 3-phosphate(2-) + Water => laurate + Glycerol 3-phosphate + proton  (cytosol)
   Genes: ERR1204040.contigs.RAST.CDS.217

37. glycerol-3-phosphate acyltransferase (C14:0), EC 2.3.1.15
   Glycerol 3-phosphate + Myristoyl-ACP (n-C14:0ACP) => 1-tetradecanoyl-sn-glycerol 3-phosphate + acyl carrier protein  (cytosol)
   Genes: ERR1204040.contigs.RAST.CDS.2556 and ERR1204040.contigs.RAST.CDS.2515

38. 1-tetradecanoyl-sn-glycerol 3-phosphate O-acyltransferase (n-C14:0), EC 2.3.1.51
   1-tetradecanoyl-sn-glycerol 3-phosphate + Myristoyl-ACP (n-C14:0ACP) => acyl carrier protein + 1,2-ditetradecanoyl-sn-glycerol 3-phosphate  (cytosol)
   Genes: ERR1204040.contigs.RAST.CDS.589 or ERR1204040.contigs.RAST.CDS.1840 or ERR1204040.contigs.RAST.CDS.900

39. Lysophospholipase L1 (2-acylglycerophosphotidate, n-C14:0), EC 3.1.1.5
   1-tetradecanoyl-sn-glycerol 3-phosphate + Water => Glycerol 3-phosphate + proton + tetradecanoate (n-C14:0)  (cytosol)
   Genes: ERR1204040.contigs.RAST.CDS.217

40. glycerol-3-phosphate acyltransferase (C14:1), EC 2.3.1.15
   Glycerol 3-phosphate + cis-tetradec-7-enoyl-[acyl-carrier protein] (n-C14:1) => 1-tetradec-7-enoyl-sn-glycerol 3-phosphate + acyl carrier protein  (cytosol)
   Genes: ERR1204040.contigs.RAST.CDS.2556 and ERR1204040.contigs.RAST.CDS.2515

41. 1-tetradec-7-enoyl-sn-glycerol 3-phosphate O-acyltransferase (n-C14:1), EC 2.3.1.51
   1-tetradec-7-enoyl-sn-glycerol 3-phosphate + cis-tetradec-7-enoyl-[acyl-carrier protein] (n-C14:1) => acyl carrier protein + 1,2-ditetradec-7-enoyl-sn-glycerol 3-phosphate  (cytosol)
   Genes: ERR1204040.contigs.RAST.CDS.900 or ERR1204040.contigs.RAST.CDS.1840 or ERR1204040.contigs.RAST.CDS.589

42. CDP-diacylglycerol synthetase (n-C14:1), EC 2.7.7.41
   CTP + proton + 1,2-ditetradec-7-enoyl-sn-glycerol 3-phosphate => CDP-1,2-ditetradec-7-enoylglycerol + Diphosphate  (cytosol)
   Genes: ERR1204040.contigs.RAST.CDS.650

43. Phosphatidylglycerol synthase (n-C14:1), EC 2.7.8.5
   CDP-1,2-ditetradec-7-enoylglycerol + Glycerol 3-phosphate => CMP + proton + Phosphatidylglycerophosphate (ditetradec-7-enoyl, n-C14:1)  (cytosol)
   Genes: ERR1204040.contigs.RAST.CDS.2411

44. phosphatidylglycerol phosphate phosphatase (n-C14:1), EC 3.1.3.27
   Water + Phosphatidylglycerophosphate (ditetradec-7-enoyl, n-C14:1) => Phosphatidylglycerol (ditetradec-7-enoyl, n-C14:1) + hydrogenphosphate  (cytosol)
   Genes: ERR1204040.contigs.RAST.CDS.2856

45. Phosphatidylserine syntase (n-C14:1), EC 2.7.8.8
   CDP-1,2-ditetradec-7-enoylglycerol + L-serine => CMP + proton + phosphatidylserine (ditetradec-7-enoyl, n-C14:1)  (cytosol)
   Genes: ERR1204040.contigs.RAST.CDS.2433

46. Phosphatidylserine decarboxylase (n-C14:1), EC 4.1.1.65
   proton + phosphatidylserine (ditetradec-7-enoyl, n-C14:1) => Carbon dioxide + phosphatidylethanolamine (ditetradec-7-enoyl, n-C14:1)  (cytosol)
   Genes: ERR1204040.contigs.RAST.CDS.2434

47. Lysophospholipase L1 (2-acylglycerophosphotidate, n-C14:1), EC 3.1.1.5
   1-tetradec-7-enoyl-sn-glycerol 3-phosphate + Water => Glycerol 3-phosphate + proton + tetradecenoate (n-C14:1)  (cytosol)
   Genes: ERR1204040.contigs.RAST.CDS.217

48. glycerol-3-phosphate acyltransferase (C16:0), EC 2.3.1.15
   Glycerol 3-phosphate + Palmitoyl-ACP (n-C16:0ACP) => 1-hexadecanoyl-sn-glycerol 3-phosphate + acyl carrier protein  (cytosol)
   Genes: ERR1204040.contigs.RAST.CDS.2556 and ERR1204040.contigs.RAST.CDS.2515

49. palmitoyl-1-acylglycerol-3-phosphate O-acyltransferase, EC 2.3.1.51
   1-hexadecanoyl-sn-glycerol 3-phosphate + Palmitoyl-CoA (n-C16:0CoA) => Coenzyme A + 1,2-dihexadecanoyl-sn-glycerol 3-phosphate  (cytosol)
   Genes: ERR1204040.contigs.RAST.CDS.900 or ERR1204040.contigs.RAST.CDS.1840 or ERR1204040.contigs.RAST.CDS.589

50. CDP-diacylglycerol synthetase (n-C16:0), EC 2.7.7.41
   CTP + proton + 1,2-dihexadecanoyl-sn-glycerol 3-phosphate => CDP-1,2-dihexadecanoylglycerol + Diphosphate  (cytosol)
   Genes: ERR1204040.contigs.RAST.CDS.650

51. Phosphatidylglycerol synthase (n-C16:0), EC 2.7.8.5
   CDP-1,2-dihexadecanoylglycerol + Glycerol 3-phosphate => CMP + proton + Phosphatidylglycerophosphate (dihexadecanoyl, n-C16:0)  (cytosol)
   Genes: ERR1204040.contigs.RAST.CDS.2411

52. phosphatidylglycerol phosphate phosphatase (n-C16:0), EC 3.1.3.27
   Water + Phosphatidylglycerophosphate (dihexadecanoyl, n-C16:0) => Phosphatidylglycerol (dihexadecanoyl, n-C16:0) + hydrogenphosphate  (cytosol)
   Genes: ERR1204040.contigs.RAST.CDS.2856

53. Phosphatidylserine syntase (n-C16:0), EC 2.7.8.8
   CDP-1,2-dihexadecanoylglycerol + L-serine => CMP + proton + phosphatidylserine (dihexadecanoyl, n-C16:0)  (cytosol)
   Genes: ERR1204040.contigs.RAST.CDS.2433

54. Phosphatidylserine decarboxylase (n-C16:0), EC 4.1.1.65
   proton + phosphatidylserine (dihexadecanoyl, n-C16:0) => Carbon dioxide + phosphatidylethanolamine (dihexadecanoyl, n-C16:0)  (cytosol)
   Genes: ERR1204040.contigs.RAST.CDS.2434

55. 1-hexadecanoyl-sn-glycerol 3-phosphate O-acyltransferase (n-C16:0), EC 2.3.1.51
   1-hexadecanoyl-sn-glycerol 3-phosphate + Palmitoyl-ACP (n-C16:0ACP) => acyl carrier protein + 1,2-dihexadecanoyl-sn-glycerol 3-phosphate  (cytosol)
   Genes: ERR1204040.contigs.RAST.CDS.589 or ERR1204040.contigs.RAST.CDS.1840 or ERR1204040.contigs.RAST.CDS.900

56. Lysophospholipase L1 (2-acylglycerophosphotidate, n-C16:0), EC 3.1.1.5
   1-hexadecanoyl-sn-glycerol 3-phosphate + Water => Glycerol 3-phosphate + proton + Hexadecanoate (n-C16:0)  (cytosol)
   Genes: ERR1204040.contigs.RAST.CDS.217

57. glycerol-3-phosphate acyltransferase (C16:1), EC 2.3.1.15
   Glycerol 3-phosphate + cis-hexadec-9-enoyl-[acyl-carrier protein] (n-C16:1) => 1-hexadec-9-enoyl-sn-glycerol 3-phosphate + acyl carrier protein  (cytosol)
   Genes: ERR1204040.contigs.RAST.CDS.2515 and ERR1204040.contigs.RAST.CDS.2556

58. 1-hexadec-7-enoyl-sn-glycerol 3-phosphate O-acyltransferase (n-C16:1), EC 2.3.1.51
   1-hexadec-9-enoyl-sn-glycerol 3-phosphate + cis-hexadec-9-enoyl-[acyl-carrier protein] (n-C16:1) => acyl carrier protein + 1,2-dihexadec-9-enoyl-sn-glycerol 3-phosphate  (cytosol)
   Genes: ERR1204040.contigs.RAST.CDS.900 or ERR1204040.contigs.RAST.CDS.1840 or ERR1204040.contigs.RAST.CDS.589

59. CDP-diacylglycerol synthetase (n-C16:1), EC 2.7.7.41
   CTP + proton + 1,2-dihexadec-9-enoyl-sn-glycerol 3-phosphate => CDP-1,2-dihexadec-9-enoylglycerol + Diphosphate  (cytosol)
   Genes: ERR1204040.contigs.RAST.CDS.650

60. Phosphatidylglycerol synthase (n-C16:1), EC 2.7.8.5
   CDP-1,2-dihexadec-9-enoylglycerol + Glycerol 3-phosphate => CMP + proton + Phosphatidylglycerophosphate (dihexadec-9-enoyl, n-C16:1)  (cytosol)
   Genes: ERR1204040.contigs.RAST.CDS.2411

61. phosphatidylglycerol phosphate phosphatase (n-C16:1), EC 3.1.3.27
   Water + Phosphatidylglycerophosphate (dihexadec-9-enoyl, n-C16:1) => Phosphatidylglycerol (dihexadec-9-enoyl, n-C16:1) + hydrogenphosphate  (cytosol)
   Genes: ERR1204040.contigs.RAST.CDS.2856

62. Phosphatidylserine syntase (n-C16:1), EC 2.7.8.8
   CDP-1,2-dihexadec-9-enoylglycerol + L-serine => CMP + proton + phosphatidylserine (dihexadec-9-enoyl, n-C16:1)  (cytosol)
   Genes: ERR1204040.contigs.RAST.CDS.2433

63. Phosphatidylserine decarboxylase (n-C16:1), EC 4.1.1.65
   proton + phosphatidylserine (dihexadec-9-enoyl, n-C16:1) => Carbon dioxide + phosphatidylethanolamine (dihexadec-9enoyl, n-C16:1)  (cytosol)
   Genes: ERR1204040.contigs.RAST.CDS.2434

64. Lysophospholipase L1 (2-acylglycerophosphotidate, n-C16:1), EC 3.1.1.5
   1-hexadec-9-enoyl-sn-glycerol 3-phosphate + Water => Glycerol 3-phosphate + proton + Hexadecenoate (n-C16:1)  (cytosol)
   Genes: ERR1204040.contigs.RAST.CDS.217

65. glycerol-3-phosphate acyltransferase (C18:0), EC 2.3.1.15
   Glycerol 3-phosphate + Octadecanoyl-ACP (n-C18:0ACP) => 1-octadecanoyl-sn-glycerol 3-phosphate + acyl carrier protein  (cytosol)
   Genes: ERR1204040.contigs.RAST.CDS.2515 and ERR1204040.contigs.RAST.CDS.2556

66. stearoyl-1-acylglycerol-3-phosphate O-acyltransferase, EC 2.3.1.51
   1-octadecanoyl-sn-glycerol 3-phosphate + Stearoyl-CoA (n-C18:0CoA) => Coenzyme A + 1,2-dioctadecanoyl-sn-glycerol 3-phosphate  (cytosol)
   Genes: ERR1204040.contigs.RAST.CDS.900 or ERR1204040.contigs.RAST.CDS.1840 or ERR1204040.contigs.RAST.CDS.589

67. CDP-diacylglycerol synthetase (n-C18:0), EC 2.7.7.41
   CTP + proton + 1,2-dioctadecanoyl-sn-glycerol 3-phosphate => CDP-1,2-dioctadecanoylglycerol + Diphosphate  (cytosol)
   Genes: ERR1204040.contigs.RAST.CDS.650

68. Phosphatidylglycerol synthase (n-C18:0), EC 2.7.8.5
   CDP-1,2-dioctadecanoylglycerol + Glycerol 3-phosphate => CMP + proton + Phosphatidylglycerophosphate (dioctadecanoyl, n-C18:0)  (cytosol)
   Genes: ERR1204040.contigs.RAST.CDS.2411

69. phosphatidylglycerol phosphate phosphatase (n-C18:0), EC 3.1.3.27
   Water + Phosphatidylglycerophosphate (dioctadecanoyl, n-C18:0) => Phosphatidylglycerol (dioctadecanoyl, n-C18:0) + hydrogenphosphate  (cytosol)
   Genes: ERR1204040.contigs.RAST.CDS.2856

70. Phosphatidylserine syntase (n-C18:0), EC 2.7.8.8
   CDP-1,2-dioctadecanoylglycerol + L-serine => CMP + proton + phosphatidylserine (dioctadecanoyl, n-C18:0)  (cytosol)
   Genes: ERR1204040.contigs.RAST.CDS.2433

71. Phosphatidylserine decarboxylase (n-C18:0), EC 4.1.1.65
   proton + phosphatidylserine (dioctadecanoyl, n-C18:0) => Carbon dioxide + phosphatidylethanolamine (dioctadecanoyl, n-C18:0)  (cytosol)
   Genes: ERR1204040.contigs.RAST.CDS.2434

72. 1-octadecanoyl-sn-glycerol 3-phosphate O-acyltransferase (n-C18:0), EC 2.3.1.51
   1-octadecanoyl-sn-glycerol 3-phosphate + Octadecanoyl-ACP (n-C18:0ACP) => acyl carrier protein + 1,2-dioctadecanoyl-sn-glycerol 3-phosphate  (cytosol)
   Genes: ERR1204040.contigs.RAST.CDS.1840 or ERR1204040.contigs.RAST.CDS.589 or ERR1204040.contigs.RAST.CDS.900

73. Lysophospholipase L1 (2-acylglycerophosphotidate, n-C18:0), EC 3.1.1.5
   1-octadecanoyl-sn-glycerol 3-phosphate + Water => Glycerol 3-phosphate + proton + octadecanoate (n-C18:0)  (cytosol)
   Genes: ERR1204040.contigs.RAST.CDS.217

74. glycerol-3-phosphate acyltransferase (C18:1), EC 2.3.1.15
   Glycerol 3-phosphate + cis-octadec-11-enoyl-[acyl-carrier protein] (n-C18:1) => 1-octadec-11-enoyl-sn-glycerol 3-phosphate + acyl carrier protein  (cytosol)
   Genes: ERR1204040.contigs.RAST.CDS.2556 and ERR1204040.contigs.RAST.CDS.2515

75. 1-octadec-7-enoyl-sn-glycerol 3-phosphate O-acyltransferase (n-C18:1), EC 2.3.1.51
   1-octadec-11-enoyl-sn-glycerol 3-phosphate + cis-octadec-11-enoyl-[acyl-carrier protein] (n-C18:1) => acyl carrier protein + 1,2-dioctadec-11-enoyl-sn-glycerol 3-phosphate  (cytosol)
   Genes: ERR1204040.contigs.RAST.CDS.900 or ERR1204040.contigs.RAST.CDS.1840 or ERR1204040.contigs.RAST.CDS.589

76. CDP-diacylglycerol synthetase (n-C18:1), EC 2.7.7.41
   CTP + proton + 1,2-dioctadec-11-enoyl-sn-glycerol 3-phosphate => CDP-1,2-dioctadec-11-enoylglycerol + Diphosphate  (cytosol)
   Genes: ERR1204040.contigs.RAST.CDS.650

77. Phosphatidylglycerol synthase (n-C18:1), EC 2.7.8.5
   CDP-1,2-dioctadec-11-enoylglycerol + Glycerol 3-phosphate => CMP + proton + Phosphatidylglycerophosphate (dioctadec-11-enoyl, n-C18:1)  (cytosol)
   Genes: ERR1204040.contigs.RAST.CDS.2411

78. phosphatidylglycerol phosphate phosphatase (n-C18:1), EC 3.1.3.27
   Water + Phosphatidylglycerophosphate (dioctadec-11-enoyl, n-C18:1) => Phosphatidylglycerol (dioctadec-11-enoyl, n-C18:1) + hydrogenphosphate  (cytosol)
   Genes: ERR1204040.contigs.RAST.CDS.2856

79. Phosphatidylserine syntase (n-C18:1), EC 2.7.8.8
   CDP-1,2-dioctadec-11-enoylglycerol + L-serine => CMP + proton + phosphatidylserine (dioctadec-11-enoyl, n-C18:1)  (cytosol)
   Genes: ERR1204040.contigs.RAST.CDS.2433

80. Phosphatidylserine decarboxylase (n-C18:1), EC 4.1.1.65
   proton + phosphatidylserine (dioctadec-11-enoyl, n-C18:1) => Carbon dioxide + phosphatidylethanolamine (dioctadec-11-enoyl, n-C18:1)  (cytosol)
   Genes: ERR1204040.contigs.RAST.CDS.2434

81. Lysophospholipase L1 (2-acylglycerophosphotidate, n-C18:1), EC 3.1.1.5
   1-octadec-11-enoyl-sn-glycerol 3-phosphate + Water => Glycerol 3-phosphate + proton + octadecenoate (n-C18:1)  (cytosol)
   Genes: ERR1204040.contigs.RAST.CDS.217

82. anteisopentadecanoyl-glycerol-3-phosphate O-acyltransferase, EC 2.3.1.15
   fa4coa,Anteiso-C15:0 CoA Anteisopentadecanoyl-CoA + Glycerol 3-phosphate + proton => 1-anteisopentadecanoyl-sn-glycerol 3-phosphate (12-methyl-tetradecanoyl, anteiso-C15) + Coenzyme A  (cytosol)
   Genes: ERR1204040.contigs.RAST.CDS.2556 and ERR1204040.contigs.RAST.CDS.2515

83. anteisopentadecanoyl-1-acylglycerol-3-phosphate O-acyltransferase, EC 2.3.1.51
   1-anteisopentadecanoyl-sn-glycerol 3-phosphate (12-methyl-tetradecanoyl, anteiso-C15) + fa4coa,Anteiso-C15:0 CoA Anteisopentadecanoyl-CoA => Coenzyme A + proton + 1,2-dianteisopentadecanoyl-sn-glycerol 3-phosphate (12-methyl-tetradecanoyl, anteiso-C15)  (cytosol)
   Genes: ERR1204040.contigs.RAST.CDS.900 or ERR1204040.contigs.RAST.CDS.1840 or ERR1204040.contigs.RAST.CDS.589

84. anteisopentadecanoyl-phosphatidate cytidylyltransferase, EC 2.7.7.41
   CTP + proton + 1,2-dianteisopentadecanoyl-sn-glycerol 3-phosphate (12-methyl-tetradecanoyl, anteiso-C15) => CDP-1,2-dianteisopentadecanoylglycerol (12-methyl-tetradecanoyl, anteiso-C15) + Diphosphate  (cytosol)
   Genes: ERR1204040.contigs.RAST.CDS.650

85. anteisopentadecanoyl-CDPdiacylglycerolsn-glycerol-3-phosphate 3-phosphatidyltransferase, EC 2.7.8.5
   CDP-1,2-dianteisopentadecanoylglycerol (12-methyl-tetradecanoyl, anteiso-C15) + Glycerol 3-phosphate => CMP + proton + Phosphatidylglycerophosphate (12-methyl-tetradecanoyl, anteiso-C15)  (cytosol)
   Genes: ERR1204040.contigs.RAST.CDS.2411

86. anteisopentadecanoyl-Phosphatidylglycerophosphate phosphohydrolase, EC 3.1.3.27
   Water + Phosphatidylglycerophosphate (12-methyl-tetradecanoyl, anteiso-C15) => Phosphatidylglycerol (12-methyl-tetradecanoyl, anteiso-C15) + hydrogenphosphate  (cytosol)
   Genes: ERR1204040.contigs.RAST.CDS.2856

87. anteisopentadecanoyl-CDPdiacylglycerol-serine O-phosphatidyltransferase, EC 2.7.8.8
   CDP-1,2-dianteisopentadecanoylglycerol (12-methyl-tetradecanoyl, anteiso-C15) + L-serine => CMP + proton + Phosphatidylserine (12-methyl-tetradecanoyl, anteiso-C15)  (cytosol)
   Genes: ERR1204040.contigs.RAST.CDS.2433